Pathway: Nitrogen metabolism - Pseudarthrobacter sulfonivorans
KEGG pathway psul00910
Organism: Pseudarthrobacter sulfonivorans (Prokaryotes > Bacteria > Actinomycetota > Pseudarthrobacter)
The steps and any description are KEGG's general ones. This genome's genes are matched to them by orthology.
Class: Metabolism > Energy metabolism

The biological process of the nitrogen cycle is a complex interplay among different microorganisms catalyzing different reactions, where nitrogen is found in various oxidation states ranging from +5 in nitrate to -3 in ammonia. The core nitrogen cycle involves four reduction pathways and two oxidation pathways. Nitrogen fixation is the process of reducing atmospheric molecular nitrogen to ammonia, a biologically useful reduced form incorporated into amino acids and other vital compounds. The ability of fixing atmospheric nitrogen by the nitrogenase enzyme complex is present in restricted prokaryotes (diazotrophs). The other reduction pathways are assimilatory nitrate reduction and dissimilatory nitrate reduction both for conversion to ammonia, and denitrification. Denitrification is a respiration in which nitrate or nitrite is reduced as a terminal electron acceptor under low oxygen or anoxic conditions, producing gaseous nitrogen compounds (N2, NO and N2O) to the atmosphere. The two oxidation pathways are nitrification and anaerobic ammonium oxidation (anammox). Nitrification is the oxidation of ammonia (NH3) with oxygen into nitrite followed by the oxidation of nitrite into nitrate. The first step is performed by ammonia-oxidizing microorganisms (e.g., Nitrosomonas and Nitrosococcus) and the second step by nitrite-oxidizing microorganisms (e.g., Nitrobacter). Anammox is a biochemical process of oxidizing ammonium (NH4+) into dinitrogen gas (N2) using nitrite as an electron acceptor. It occurs in the anammoxosome, a membrane bound compartment inside the cytoplasm, of anammox bacteria (e.g., Planctomycetes).

Assimilatory nitrate reduction, nitrate => ammonia (module M00531, complete in this genome):
1) Nitrate <=> Nitrite. Nitrite + Acceptor + H2O <=> Nitrate + Reduced acceptor (R00798, EC 1.7.99.-). Catalysed by assimilatory nitrate reductase electron transfer subunit: AU252_03905; assimilatory nitrate reductase catalytic subunit: AU252_03900.
2) Nitrite => Ammonia. Ammonia + 3 NAD+ + 2 H2O <=> Nitrite + 3 NADH + 3 H+ (R00787, EC 1.7.1.15, 1.7.1.4). Catalysed by nitrite reductase (NADH) large subunit: AU252_03945; nitrite reductase (NADH) small subunit: AU252_03940; nitrite reductase [NAD(P)H] small subunit: AU252_14975; nitrite reductase [NAD(P)H] large subunit: AU252_14970. Alternatively: Ammonia + 3 NADP+ + 2 H2O <=> Nitrite + 3 NADPH + 3 H+ (R00789, EC 1.7.1.4). Catalysed by nitrite reductase [NAD(P)H] small subunit: AU252_14975; nitrite reductase [NAD(P)H] large subunit: AU252_14970.

Further reactions:
Ammonia => L-Glutamine. ATP + L-Glutamate + Ammonia <=> ADP + Orthophosphate + L-Glutamine (R00253, EC 6.3.1.2). Catalysed by glutamine synthetase: AU252_02395, AU252_02415, AU252_13155, AU252_13215.
L-Glutamate <=> Ammonia. L-Glutamate + NAD+ + H2O <=> 2-Oxoglutarate + Ammonia + NADH + H+ (R00243, EC 1.4.1.2). Catalysed by glutamate dehydrogenase: AU252_10845, AU252_18290.
L-Glutamate <=> Ammonia. L-Glutamate + NADP+ + H2O <=> 2-Oxoglutarate + Ammonia + NADPH + H+ (R00248, EC 1.4.1.13, 1.4.1.4). Catalysed by glutamate dehydrogenase (NADP+): AU252_11940; glutamate synthase (NADPH) large chain: AU252_01915; glutamate synthase (NADPH) small chain: gltD (AU252_01910).
L-Glutamine => L-Glutamate. 2 L-Glutamate + NADP+ <=> L-Glutamine + 2-Oxoglutarate + NADPH + H+ (R00114, EC 1.4.1.13). Catalysed by glutamate synthase (NADPH) large chain: AU252_01915; glutamate synthase (NADPH) small chain: gltD.
CO2 => HCO3-. HCO3- + H+ <=> CO2 + H2O (R10092, EC 4.2.1.1). Catalysed by carbonic anhydrase: AU252_04220; carbonic anhydrase: AU252_13630.
2-Nitropropane => Nitrite. Ethylnitronate + Oxygen + Reduced FMN <=> Acetaldehyde + Nitrite + FMN + H2O (R00025, EC 1.13.12.16). Catalysed by nitronate monooxygenase: AU252_06930.

Other genes on the map:
AU252_03895: nitrate transporter [K02575]

Modules complete in this genome:
Assimilatory nitrate reduction, nitrate => ammonia (M00531)
